L-arabinose degradation I in Candidatus Gallimonas merdigallinarum
Subsystem of Gallimonas_merdigallinarum_corn_gapFilled_adapted (ParkinsonLab/Chicken_microbiome), a genome-scale metabolic model of Candidatus Gallimonas merdigallinarum. It holds 4 reactions and 2 genes.

1. L-Arabinose aldose-ketose-isomerase, EC 5.3.1.4
   L-Arabinose <=> L-Ribulose  (cytosol)
   Genes: k141_879_1809_3239
   KEGG R01761; MetaNetX MNXR107160

2. L-Arabinose aldose-ketose-isomerase, EC 5.3.1.4
   beta-L-Arabinose <=> L-Ribulose  (cytosol)
   Genes: k141_879_1809_3239

3. L-Arabinose aldose-ketose-isomerase, EC 5.3.1.4
   alpha-L-Arabinose <=> L-Ribulose  (cytosol)
   Genes: k141_879_1809_3239

4. L-ribulose-5-phosphate 4-epimerase, EC 5.1.3.4
   L-ribulose-5-phosphate <=> D-Xylulose5-phosphate  (cytosol)
   Genes: k141_879_877_1563
   KEGG R05850; MetaNetX MNXR103434